S-adenosyl-L-methionine biosynthesis in Micromonospora inaquosa

Class: Amino-acid biosynthesis. Proteins placed by automatic annotation (unreviewed entries).

Sub-pathway: S-adenosyl-L-methionine from L-methionine
Step 1 of 1: methionine adenosyltransferase (EC 2.5.1.6). Genes: metK (DLJ59_35220, A0A3N9WJH9), metK (DLJ59_27835, A0A3N9WSV4)
  L-methionine + ATP + H2O = S-adenosyl-L-methionine + phosphate + diphosphate [RHEA:21080]
